A KEGG organism pathway
Organism: Streptomyces sediminicola SCSIO 75703
Projected from a reference pathway through KEGG orthologs, so not all of it need apply to this organism.
Only part of this genome's gene assignments is listed here.

Reactions
  UDP-N-acetylmuramoyl-L-alanyl-gamma-D-glutamyl-L-lysine + D-Alanyl-D-alanine => UDPMurNAc(oyl-L-Ala-D-gamma-Glu-L-Lys-D-Ala-D-Ala). ATP + UDP-N-acetylmuramoyl-L-alanyl-gamma-D-glutamyl-L-lysine + D-Alanyl-D-alanine <=> ADP + Orthophosphate + UDPMurNAc(oyl-L-Ala-D-gamma-Glu-L-Lys-D-Ala-D-Ala) (R04573, EC 6.3.2.10). Catalysed by UDP-N-acetylmuramoyl-tripeptide--D-alanyl-D-alanine ligase: murF (VM636_22545).
  UDP-N-acetylmuramoyl-L-alanyl-gamma-D-glutamyl-meso-2,6-diaminopimelate + D-Alanyl-D-alanine => UDP-N-acetylmuramoyl-L-alanyl-D-glutamyl-6-carboxy-L-lysyl-D-alanyl-D-alanine. ATP + UDP-N-acetylmuramoyl-L-alanyl-gamma-D-glutamyl-meso-2,6-diaminopimelate + D-Alanyl-D-alanine <=> ADP + Orthophosphate + UDP-N-acetylmuramoyl-L-alanyl-D-glutamyl-6-carboxy-L-lysyl-D-alanyl-D-alanine (R04617, EC 6.3.2.10). Catalysed by UDP-N-acetylmuramoyl-tripeptide--D-alanyl-D-alanine ligase: murF.

Other genes on the map
  mrdA (VM636_20485): penicillin-binding protein 2 [K05515; EC 3.4.16.4]
  rodA (VM636_20490): peptidoglycan glycosyltransferase [K05837; EC 2.4.99.28]

Name of this pathway: Peptidoglycan biosynthesis - Streptomyces sediminicola SCSIO 75703
KEGG pathway ssel00550
Class: Metabolism > Glycan biosynthesis and metabolism

Peptidoglycan is a macromolecule made of long aminosugar strands cross-linked by short peptides. It forms the cell wall in bacteria surrounding the cytoplasmic membrane. The glycan strands are typically comprised of repeating N-acetylglucosamine (GlcNAc) and N-acetylmuramic acid (MurNAc) disaccharides. Each MurNAc is linked to a peptide of three to five amino acid residues. Disaccharide subunits are first assembled on the cytoplasmic side of the bacterial membrane on a polyisoprenoid anchor (lipid I and II). Polymerization of disaccharide subunits by transglycosylases and cross-linking of glycan strands by transpeptidases occur on the other side of the membrane. Bacterial cell wall biosynthesis inhibitors form a major class of antibiotics.
